Methylglyoxal degradation in Wallemia hederae

Class: Secondary metabolite metabolism. Proteins placed by automatic annotation (unreviewed entries).

Sub-pathway: (R)-lactate from methylglyoxal
Step 1 of 2: lactoylglutathione lyase (EC 4.4.1.5). Genes: E3P99_00582 (A0A4T0FUF0)
  (R)-S-lactoylglutathione = methylglyoxal + glutathione [RHEA:19069]
Step 2 of 2: hydroxyacylglutathione hydrolase (EC 3.1.2.6). Genes: E3P99_00329 (A0A4V4LU67)
  an S-(2-hydroxyacyl)glutathione + H2O = a 2-hydroxy carboxylate + glutathione + H(+) [RHEA:21864]
